EMBL GEMs Actinophytocola xanthii 11 183: Starch and sucrose metabolism
Organism: Actinophytocola xanthii 11 183
3 reactions and 4 genes.
The model file names no subsystems; reactions are grouped by the subsystem or pathway that their identifiers have in BiGG, VMH, KEGG or MetaCyc, so a group may be only a fragment of its pathway.

1. Beta-glucosidase, EC 3.2.1.74
   H2O + Cellobiose -> 2 D-Glucose  (cytosol)
   Genes: WP_075125912.1 or WP_083661283.1

2. Alpha glucosidase, EC 3.2.1.20
   H2O + Maltose -> 2 D-Glucose  (cytosol)
   Genes: WP_075126340.1

3. Maltose phosphorylase, EC 2.4.1.8
   Maltose + Phosphate -> D-Glucose + Beta D Glucose 1 phosphate  (cytosol)
   Genes: WP_075127050.1

Genes: WP_075125912.1, WP_083661283.1, WP_075126340.1, WP_075127050.1